Glutathione metabolism in unclassified Clostridiales Family XIII. Incertae Sedis (metagenomic species pangenome msp_0776)
Subsystem of Gut microbiome atlas model msp_0776, a genome-scale metabolic model of unclassified Clostridiales Family XIII. Incertae Sedis (metagenomic species pangenome msp_0776). It holds 3 reactions.
The model file names no subsystems; reactions are grouped by the subsystem or pathway that their identifiers have in BiGG, VMH, KEGG or MetaCyc, so a group may be only a fragment of its pathway.

reaction | equation | compartment | EC | gene rule | PMID
glutathione hydralase (periplasmic) | H2O + GSH <=> L-Glutamate + Cys-Gly | cytosol | 2.3.2.2, 3.4.11.4 | - | -
L-Glutamate:L-cysteine gamma-ligase (ADP-forming) | ATP + L-Glutamate + L-Cysteine => ADP + Phosphate + H+ + gamma-Glutamylcysteine | cytosol | 6.3.2.2 | - | -
membrane alanyl aminopeptidase | H2O + Cys-Gly <=> Glycine + L-Cysteine | cytosol | 3.4.11.2, 3.4.11.1, 3.4.11.23, 3.4.13.3 | - | -